A KEGG organism pathway
Organism: Aquitalea sp. USM4 (Prokaryotes > Bacteria > Betaproteobacteria > Aquitalea)
Derived from the reference map by orthology, which does not show that the pathway is active here.

[Reactions]
3-Oxopropanoate => Acetyl-CoA. 3-Oxopropanoate + CoA + NAD+ <=> Acetyl-CoA + CO2 + NADH + H+ (R00705, EC 1.2.1.18, 1.2.1.27). Catalysed by malonate-semialdehyde dehydrogenase (acetylating) / methylmalonate-semialdehyde dehydrogenase: mmsA (DKK66_02370), mmsA (DKK66_13920), mmsA (DKK66_14750).
3-Oxopropanoate => Acetyl-CoA. 3-Oxopropanoate + CoA + NADP+ <=> Acetyl-CoA + CO2 + NADPH + H+ (R00706, EC 1.2.1.18). Catalysed by malonate-semialdehyde dehydrogenase (acetylating) / methylmalonate-semialdehyde dehydrogenase: mmsA.
3-Oxopropanoate <=> beta-Alanine. L-Alanine + 3-Oxopropanoate <=> Pyruvate + beta-Alanine (R00907, EC 2.6.1.18). Catalysed by beta-alanine--pyruvate transaminase: DKK66_14755.
beta-Alanine <=> 3-Oxopropanoate. beta-Alanine + 2-Oxoglutarate <=> 3-Oxopropanoate + L-Glutamate (R00908, EC 2.6.1.19). Catalysed by 4-aminobutyrate aminotransferase: gabT (DKK66_04960), gabT (DKK66_12165).
beta-Alanine => Pantothenate. ATP + (R)-Pantoate + beta-Alanine <=> AMP + Diphosphate + Pantothenate (R02473, EC 6.3.2.1). Catalysed by pantoate--beta-alanine ligase: DKK66_01930.
L-Aspartate => beta-Alanine. L-Aspartate <=> beta-Alanine + CO2 (R00489, EC 4.1.1.11). Catalysed by aspartate 1-decarboxylase: DKK66_01925.
3-Ureidopropionate <=> beta-Alanine. 3-Ureidopropionate + H2O <=> beta-Alanine + CO2 + Ammonia (R00905, EC 3.5.1.6). Catalysed by beta-ureidopropionase / N-carbamoyl-L-amino-acid hydrolase: DKK66_07125.
Spermidine => 1,3-Diaminopropane + 4-Aminobutyraldehyde. Spermidine + Oxygen + H2O <=> 1,3-Diaminopropane + 4-Aminobutyraldehyde + Hydrogen peroxide (R01914, EC 1.5.99.6). Catalysed by spermidine dehydrogenase: DKK66_16065.
4-Aminobutyraldehyde => 4-Aminobutanoate. 4-Aminobutyraldehyde + NAD+ + H2O <=> 4-Aminobutanoate + NADH + H+ (R02549, EC 1.2.1.19). Catalysed by aminobutyraldehyde dehydrogenase: DKK66_01505.

[Compounds on the reference map, across all species]
Acetyl-CoA; L-Aspartate; Malonyl-CoA; beta-Alanine; Propanoyl-CoA; Uracil; L-Histidine; 3-Oxopropanoate; Spermidine; 4-Aminobutanoate; Malonate; Carnosine; 5,6-Dihydrouracil; 4-Aminobutyraldehyde; Spermine; Propynoate; Pantothenate; Propenoyl-CoA; 1,3-Diaminopropane; 3-Hydroxypropanoate; N-Acetyl-beta-alanine; beta-Alanyl-N(pi)-methyl-L-histidine; beta-Alanyl-CoA; 3-Ureidopropionate; D-4'-Phosphopantothenate; Quinolinate; beta-Alanyl-L-arginine; beta-Alanyl-L-lysine; 3-Aminopropanal; 3-Hydroxypropionyl-CoA; beta-Nitropropanoate; 3-Aminopropiononitrile

The pathway described above: beta-Alanine metabolism - Aquitalea sp. USM4
KEGG pathway aqs00410
Class: Metabolism > Metabolism of other amino acids

[Related pathways]
Fatty acid biosynthesis; Pyrimidine metabolism; Alanine, aspartate and glutamate metabolism; Arginine and proline metabolism; Cyanoamino acid metabolism; Propanoate metabolism; Pantothenate and CoA biosynthesis
